EMBL GEMs Pannonibacter phragmitetus 31801: Exchange and demand reactions
Organism: Pannonibacter phragmitetus 31801
180 reactions.

Boundary reactions, extracellular space, both ways: D-Glucose; H2O; H+; 2-Phosphoglycolate; D-Glycerate 2-phosphate; 3,4-Dihydroxybenzoate; 3,4-Dihydroxy-trans-cinnamate; L-Leucine; 3'-AMP; 3'-cmp; 3'-GMP; 3 Hydroxyphenylacetic acid; 3-Phospho-D-glycerate; 3'-UMP; 4-Hydroxybenzaldehyde; 4-Hydroxybenzoate; L-Alanine; 4-Hydroxy-L-threonine; Chloride; Dextrin; 4-Aminobutanoate; Acetaldehyde; Acetate; Cis-Aconitate; Phosphate; Ammonium; L-Asparagine; D-Alanine; L-Glutamine; Glycine; L-Threonine; L-Arginine; Cys-Gly; Maltose; D Arabinose; Fe3+; L-Lysine; Ornithine; Arsenite; Arsenate; Potassium; L-Proline; Cellobiose; Methanol; Butanol; Butanesulfonate; Butanesulfonate; Butyrate (n-C4:0); Benzyl alcohol; Benzoate; Calcium; Citrate; Magnesium; Mn2+; Co2+; Zinc; Succinate; Formate; Oxalate; CO2; Cu2+; Cu+; O2; L-Glutamate; Decanoate (n-C10:0); Dodecanoate (n-C12:0); Dihydroxyacetone; Deoxyribose; 1-deoxy-D-xylulose; D-Galacturonate; Hexadecanoate (n-C16:0); Hexadecenoate (n-C16:1); Octadecanoate (n-C18:0); Octadecenoate (n-C18:1); Tetradecanoate (n-C14:0); Ethanolamine; Ethanesulfonate; Ethanesulfonate; Ethanol; H2; Fe2+; Enterochelin; Fe-enterobactin; Ferulate; Formamide; D-Fructose; Sn-Glycero-3-phosphocholine; Sn-Glycero-3-phospho-1-inositol; Glycerophosphoserine; Beta D-Galactose; D-Galactonate; D Galactarate; D-Galactarate; Reduced glutathione; D-Gluconate; D-Glucuronate; Glycerol 3-phosphate; Glycine betaine; Glycerol 2-phosphate; Glycerol; Guanine; Hydrogen sulfide; 3-hydroxycinnamic acid; Hexanesulfonate; L-Histidine; 4-Hydroxyphenylacetate; 3-(3-hydroxy-phenyl)propionate; Hypoxanthine; Taurine; Isobutyrate; Isocitrate; L-Isoleucine; Myo-Inositol; Isethionic acid; Isethionate; KDO(2)-lipid IV(A); Lactose; D-Malate; Maltoheptaose; Mannotriose (beta-1,4); Two linked disacharide pentapeptide murein units (uncrosslinked, middle of chain); Two disacharide linked murein units, pentapeptide crosslinked tetrapeptide (A2pm->D-ala) (middle of chain); Three disacharide linked murein units (pentapeptide crosslinked tetrapeptide (A2pm->D-ala) tetrapeptide corsslinked tetrapeptide (A2pm->D-ala)) (middle of chain); Two disacharide linked murein units, tetrapeptide corsslinked tetrapeptide (A2pm->D-ala) (middle of chain); Three disacharide linked murein units (tetrapeptide crosslinked tetrapeptide (A2pm->D-ala) & tetrapeptide corsslinked tetrapeptide (A2pm->D-ala)) (middle of chain); Two linked disacharide pentapeptide and tetrapeptide murein units (uncrosslinked, middle of chain); Two linked disacharide tetrapeptide murein units (uncrosslinked, middle of chain); Two linked disacharide tetrapeptide and tripeptide murein units (uncrosslinked, middle of chain); Two linked disacharide pentapeptide and tripeptide murein units (uncrosslinked, middle of chain); Melibiose; L-Methionine; Molybdate; Methanesulfonate; NMN; Nitrite; N Ribosylnicotinamide C11H15N2O5; Nitrate; Oxaloacetate; Undecaprenyl diphosphate galactose-rhamnose-mannose-abequose-acetyl; Octanoate (n-C8:0); Phenylacetic acid; Phthiocerol dimycocerosate A (Mtb); (R)-Pantothenate; Propionate (n-C3:0); Phenylpropanoate; L-Prolinylglycine; Putrescine; Pyridoxine; Pyruvate; Sulfate.
Boundary reactions, extracellular space, both ways: L-Valine; Raffinose; Ribitol; Spermidine; D-Ribose; L-Rhamnose; Salmochelin-S4-Fe-III; Salmochelin-S4; D-Sorbitol; Shikimate; Sulfite; Sulfur; Sucrose; Sulfoacetate; Sulfoacetate; D-tartrate; L-tartrate; Tetrathionate; Thiamin; Toluene; Trehalose; Thiosulfate; Tetradecenoate (n-C14:1); D-Xylose.
Boundary reactions, cytosol, leaves the system: 2-Octaprenyl-6-hydroxyphenol; 5'-deoxyribose; Bis-molybdopterin guanine dinucleotide; Heme O; Lipoate (protein bound); Siroheme.